A KEGG organism pathway
Organism: Sphingomonas alpina (Prokaryotes > Bacteria > Alphaproteobacteria > Sphingomonas)
Genes are placed on KEGG's reference pathway by orthology. The organism may not use every step.

[Reaction sequence 1 (genes listed for only part of it)]
(1) Acetyl-CoA => Pyruvate. 2 Reduced ferredoxin + Acetyl-CoA + CO2 + 2 H+ <=> 2 Oxidized ferredoxin + Pyruvate + CoA (R01196, EC 1.2.7.11). Catalysed by 2-oxoglutarate/2-oxoacid ferredoxin oxidoreductase subunit alpha: H3Z74_09665; 2-oxoglutarate/2-oxoacid ferredoxin oxidoreductase subunit beta: H3Z74_09660.
(2) Pyruvate => Phosphoenolpyruvate. ATP + Pyruvate + Orthophosphate <=> AMP + Phosphoenolpyruvate + Diphosphate (R00206, EC 2.7.9.1). Catalysed by pyruvate, orthophosphate dikinase: H3Z74_14565.
(3) Phosphoenolpyruvate => Oxaloacetate. Orthophosphate + Oxaloacetate <=> H2O + Phosphoenolpyruvate + CO2 (R00345, EC 4.1.1.31). Catalysed by phosphoenolpyruvate carboxylase: ppc (H3Z74_19960).
(4) Oxaloacetate => (S)-Malate. (S)-Malate + NAD+ <=> Oxaloacetate + NADH + H+ (R00342, EC 1.1.1.37). Catalysed by malate dehydrogenase: mdh (H3Z74_13875).
(5) (S)-Malate <=> Fumarate. (S)-Malate <=> Fumarate + H2O (R01082, EC 4.2.1.2). Catalysed by fumarate hydratase, class I: H3Z74_15060; fumarate hydratase, class II: fumC (H3Z74_01990).
(6) Fumarate <=> Succinate. Quinone + Succinate <=> Hydroquinone + Fumarate (R02164, EC 1.3.5.1). Catalysed by succinate dehydrogenase flavoprotein subunit: H3Z74_13935; succinate dehydrogenase iron-sulfur subunit: H3Z74_13890; succinate dehydrogenase cytochrome b subunit: sdhC (H3Z74_13945); succinate dehydrogenase membrane anchor subunit: sdhD (H3Z74_13940).
(7) Succinate => Succinyl-CoA. ATP + Succinate + CoA <=> ADP + Orthophosphate + Succinyl-CoA (R00405, EC 6.2.1.5). Catalysed by succinyl-CoA synthetase alpha subunit: sucD (H3Z74_13865); succinyl-CoA synthetase beta subunit: sucC (H3Z74_20400).
(8) Succinyl-CoA => 2-Oxoglutarate. 2 Reduced ferredoxin + Succinyl-CoA + CO2 + 2 H+ <=> 2 Oxidized ferredoxin + 2-Oxoglutarate + CoA (R01197, EC 1.2.7.11, 1.2.7.3). Catalysed by 2-oxoglutarate/2-oxoacid ferredoxin oxidoreductase subunit alpha: H3Z74_09665; 2-oxoglutarate/2-oxoacid ferredoxin oxidoreductase subunit beta: H3Z74_09660.
(9) 2-Oxoglutarate => Isocitrate. Isocitrate + NADP+ <=> 2-Oxoglutarate + CO2 + NADPH + H+ (R00267, EC 1.1.1.42). Catalysed by isocitrate dehydrogenase: H3Z74_09265.
(10) Isocitrate => cis-Aconitate. Isocitrate <=> cis-Aconitate + H2O (R01900, EC 4.2.1.3). Catalysed by aconitate hydratase A / 2-methylisocitrate dehydratase: acnA (H3Z74_23790).
(11) cis-Aconitate => Citrate. Citrate <=> cis-Aconitate + H2O (R01325, EC 4.2.1.3). Catalysed by aconitate hydratase A / 2-methylisocitrate dehydratase: acnA.
(12) Citrate => (3S)-Citryl-CoA. Reaction R01322. No gene is listed for this step.
(13) (3S)-Citryl-CoA => Oxaloacetate + Acetyl-CoA. Reaction R00354. No gene is listed for this step.

[Further reactions]
* Acetyl-CoA => Malonyl-CoA. ATP + Acetyl-CoA + HCO3- <=> ADP + Orthophosphate + Malonyl-CoA (R00742, EC 6.4.1.2). Catalysed by acetyl-CoA carboxylase, biotin carboxylase subunit: accC (H3Z74_03465); acetyl-CoA carboxylase carboxyl transferase subunit alpha: H3Z74_09920; acetyl-CoA carboxylase carboxyl transferase subunit beta: H3Z74_10155; acetyl-CoA carboxylase biotin carboxyl carrier protein: accB (H3Z74_03470).
* (S)-Methylmalonyl-CoA => (R)-Methylmalonyl-CoA. (R)-Methylmalonyl-CoA <=> (S)-Methylmalonyl-CoA (R02765, EC 5.1.99.1). Catalysed by methylmalonyl-CoA/ethylmalonyl-CoA epimerase: mce (H3Z74_14090).
* (R)-Methylmalonyl-CoA <=> Succinyl-CoA (R00833, EC 5.4.99.2). Catalysed by methylmalonyl-CoA mutase: scpA (H3Z74_14070).
* 2-Methylfumaryl-CoA <=> 3-Methylfumaryl-CoA (R09283, EC 5.4.1.3). Catalysed by 2-methylfumaryl-CoA isomerase: H3Z74_06275.
* 3-Methylfumaryl-CoA => (3S)-Citramalyl-CoA. 3-Methylfumaryl-CoA + H2O <=> (3S)-Citramalyl-CoA (R09282, EC 4.2.1.153). Catalysed by 3-methylfumaryl-CoA hydratase: H3Z74_06290.
* Acetoacetyl-CoA => Acetyl-CoA. 2 Acetyl-CoA <=> CoA + Acetoacetyl-CoA (R00238, EC 2.3.1.9). Catalysed by acetyl-CoA C-acetyltransferase: H3Z74_06040, H3Z74_06265, H3Z74_06700, H3Z74_06735, H3Z74_10260, H3Z74_13660.
* Formate + Tetrahydrofolate => 10-Formyltetrahydrofolate. Tetrahydrofolate + Formate + ATP <=> ADP + Orthophosphate + 10-Formyltetrahydrofolate (R00943, EC 6.3.4.3). Catalysed by formate--tetrahydrofolate ligase: H3Z74_08790.
* 10-Formyltetrahydrofolate => 5,10-Methenyltetrahydrofolate. 5,10-Methenyltetrahydrofolate + H2O <=> 10-Formyltetrahydrofolate + H+ (R01655, EC 3.5.4.9). Catalysed by methylenetetrahydrofolate dehydrogenase (NADP+) / methenyltetrahydrofolate cyclohydrolase: folD (H3Z74_20125).
* 5,10-Methenyltetrahydrofolate => 5,10-Methylenetetrahydrofolate. 5,10-Methylenetetrahydrofolate + NADP+ <=> 5,10-Methenyltetrahydrofolate + NADPH (R01220, EC 1.5.1.5). Catalysed by methylenetetrahydrofolate dehydrogenase (NADP+) / methenyltetrahydrofolate cyclohydrolase: folD.
* 5,10-Methylenetetrahydrofolate => 5-Methyltetrahydrofolate. 5-Methyltetrahydrofolate + NAD+ <=> 5,10-Methylenetetrahydrofolate + NADH + H+ (R07168, EC 1.5.1.54). Catalysed by methylenetetrahydrofolate reductase (NADH): metF (H3Z74_11485).
* Acetyl phosphate <=> Acetate. ATP + Acetate <=> ADP + Acetyl phosphate (R00315, EC 2.7.2.1). Catalysed by acetate kinase: H3Z74_05160.
* Acetate => Acetyl-CoA. ATP + Acetate + CoA <=> AMP + Diphosphate + Acetyl-CoA (R00235, EC 6.2.1.1). Catalysed by acetyl-CoA synthetase: acs (H3Z74_14115).

The pathway described above: Carbon fixation pathways in prokaryotes - Sphingomonas alpina
KEGG pathway spap00720
Class: Metabolism > Energy metabolism
